One subsystem of 2585119.3 (emmamglass/ProbioticsAndWomensHealth), a genome-scale metabolic model of Alistipes dispar: 4 reactions and 3 genes.
The model file names no subsystems; reactions are grouped by the subsystem or pathway that their identifiers have in BiGG, VMH, KEGG or MetaCyc, so a group may be only a fragment of its pathway.
The model names genes by KEGG entries, such as abk:LX00_05865. These are probably homologs, not this organism's own genes.

- Toluol + NADPH + O2 + H+ => o-Cresol + H2O + NADP in the cytosol. Toluene,NADPH:oxogen oxidoreductase (2-hydroxylating) (EC 1.14.13.7), encoded by abk:LX00_05865.
- NADPH + O2 + H+ + o-Cresol => 3-Methylcatechol + H2O + NADP in the cytosol. o-Cresol,NADPH:oxogen oxidoreductase (2-hydroxylating) (EC 1.14.13.7), encoded by abk:LX00_05865.
- 2-Chloro-5-methyl-cis-dienelactone + H2O <=> 2-Chloro-5-methylmaleylacetate + H+ in the cytosol. Dienelactone Hydrolase (EC 3.1.1.45), encoded by thc:TCCBUS3UF1_17280 or bcep:APZ15_35460.
- 3-Chloro-2-methylmaleylacetate + H+ => 3-Chloro-2-methyldienelactone + H2O in the cytosol. Dienelactone Hydrolase (EC 3.1.1.45), encoded by thc:TCCBUS3UF1_17280 or bcep:APZ15_35460.

Subsystem: Toluene degradation